Organism: Rhizoctonia solani 123E. Proteins placed by automatic annotation (unreviewed entries).

Other members. Genes: V565_032050 (A0A074S6W5)

Pathway: pyridoxal 5'-phosphate salvage (cofactor metabolism) in Rhizoctonia solani 123E.
